Organism: Pseudonocardia asaccharolytica DSM 44247 = NBRC 16224. Proteins placed by automatic annotation (unreviewed entries).

Sub-pathway: L-methionine from S-methyl-5-thio-alpha-D-ribose 1-phosphate
Step 1 of 6: S-methyl-5-thioribose-1-phosphate isomerase (EC 5.3.1.23). Genes: mtnA (PA7_39560, A0A511D5Q6)
  5-(methylsulfanyl)-alpha-D-ribose 1-phosphate = 5-(methylsulfanyl)-D-ribulose 1-phosphate [RHEA:19989]

Pathway: L-methionine biosynthesis via salvage pathway (amino-acid biosynthesis) in Pseudonocardia asaccharolytica DSM 44247 = NBRC 16224.
